D-alanine biosynthesis in Aquimixticola soesokkakensis

Class: Amino-acid biosynthesis. Proteins placed by automatic annotation (unreviewed entries).

Sub-pathway: D-alanine from L-alanine
Step 1 of 1: alanine racemase (EC 5.1.1.1). Genes: alr (AQS8620_00924, A0A1Y5S119)
  L-alanine = D-alanine [RHEA:20249]
